Pathway: Vitamin B6 metabolism - Ketogulonicigenium vulgare Y25
KEGG pathway kvu00750
Organism: Ketogulonicigenium vulgare Y25 (Prokaryotes > Bacteria > Alphaproteobacteria > Ketogulonicigenium)
Projected from a reference pathway through KEGG orthologs, so not all of it need apply to this organism.
Class: Metabolism > Metabolism of cofactors and vitamins

Pyridoxal phosphate biosynthesis, erythrose-4P => pyridoxal-P (module M00124, partly present)
Step 1: D-Erythrose 4-phosphate <=> 4-Phospho-D-erythronate. Reaction R01825. No gene is listed for this step.
Step 2: 4-Phospho-D-erythronate <=> 2-Oxo-3-hydroxy-4-phosphobutanoate. Reaction R04210. No gene is listed for this step.
Step 3: 2-Oxo-3-hydroxy-4-phosphobutanoate <=> O-Phospho-4-hydroxy-L-threonine. O-Phospho-4-hydroxy-L-threonine + 2-Oxoglutarate <=> 2-Oxo-3-hydroxy-4-phosphobutanoate + L-Glutamate (R05085, EC 2.6.1.52). Catalysed by phosphoserine aminotransferase: EIO_0004.
Step 4: O-Phospho-4-hydroxy-L-threonine => 2-Amino-3-oxo-4-phosphonooxybutyrate. O-Phospho-4-hydroxy-L-threonine + NAD+ <=> 2-Amino-3-oxo-4-phosphonooxybutyrate + NADH + H+ (R05681, EC 1.1.1.262). Catalysed by 4-hydroxythreonine-4-phosphate dehydrogenase: pdxA (EIO_1683).
Step 5: 2-Amino-3-oxo-4-phosphonooxybutyrate => 3-Amino-2-oxopropyl phosphate. 2-Amino-3-oxo-4-phosphonooxybutyrate <=> 3-Amino-2-oxopropyl phosphate + CO2 (R07406, EC 1.1.1.262). Catalysed by 4-hydroxythreonine-4-phosphate dehydrogenase: pdxA.
Step 6: 3-Amino-2-oxopropyl phosphate => Pyridoxine phosphate. 3-Amino-2-oxopropyl phosphate + 1-Deoxy-D-xylulose 5-phosphate <=> Pyridoxine phosphate + Orthophosphate + 2 H2O (R05838, EC 2.6.99.2). Catalysed by pyridoxine 5-phosphate synthase: pdxJ (EIO_0605).
Step 7: Pyridoxine phosphate => Pyridoxal phosphate. Pyridoxine phosphate + Oxygen <=> Hydrogen peroxide + Pyridoxal phosphate (R00278, EC 1.4.3.5). Catalysed by pyridoxamine 5'-phosphate oxidase: EIO_1111.

Further reactions
O-Phospho-4-hydroxy-L-threonine => 4-Hydroxy-L-threonine. O-Phospho-4-hydroxy-L-threonine + H2O <=> 4-Hydroxy-L-threonine + Orthophosphate (R05086, EC 4.2.3.1). Catalysed by threonine synthase: EIO_0774.
Pyridoxine <=> Pyridoxal. Pyridoxine + Oxygen <=> Pyridoxal + Hydrogen peroxide (R01711, EC 1.4.3.5). Catalysed by pyridoxamine 5'-phosphate oxidase: EIO_1111.
Pyridoxamine phosphate => Pyridoxal phosphate. Pyridoxamine phosphate + H2O + Oxygen <=> Pyridoxal phosphate + Ammonia + Hydrogen peroxide (R00277, EC 1.4.3.5). Catalysed by pyridoxamine 5'-phosphate oxidase: EIO_1111.
Pyridoxamine <=> Pyridoxal. Pyridoxamine + H2O + Oxygen <=> Pyridoxal + Ammonia + Hydrogen peroxide (R01710, EC 1.4.3.5). Catalysed by pyridoxamine 5'-phosphate oxidase: EIO_1111.

Compounds on the reference map, across all species
Pyridoxal phosphate; L-Glutamine; D-Ribose 5-phosphate; D-Glyceraldehyde 3-phosphate; Succinate semialdehyde; Pyridoxal; Glycolaldehyde; D-Erythrose 4-phosphate; Pyridoxine; Pyridoxamine; Pyridoxine phosphate; Pyridoxamine phosphate; 4-Pyridoxate; 4-Pyridoxolactone; 2-(Acetamidomethylene)succinate; 3-Hydroxy-2-methylpyridine-5-carboxylate; 4-Phospho-D-erythronate; 2-(Hydroxymethyl)-4-oxobutanoate; 3-Hydroxy-2-methylpyridine-4,5-dicarboxylate; 2-(Hydroxymethyl)-3-(acetamidomethylene)succinate; 3-Hydroxy-4-hydroxymethyl-2-methylpyridine-5-carboxylate; 2-Methyl-3-hydroxy-5-formylpyridine-4-carboxylate; Isopyridoxal; 5-Pyridoxolactone; 2-Oxo-3-hydroxy-4-phosphobutanoate; O-Phospho-4-hydroxy-L-threonine; 4-Hydroxy-L-threonine; 2-Amino-3-oxo-4-phosphonooxybutyrate; 3-Amino-2-oxopropyl phosphate

Related pathways
Glycolysis / Gluconeogenesis; Pentose phosphate pathway; Glyoxylate and dicarboxylate metabolism; Butanoate metabolism; Thiamine metabolism
